# Amino sugar and nucleotide sugar metabolism - Ipomoea triloba (trilobed morning glory)
KEGG pathway itr00520
Organism: Ipomoea triloba (trilobed morning glory) (Eukaryotes > Plants > Eudicots > Morning-glory family)
Genes are placed on KEGG's reference pathway by orthology. The organism may not use every step.
Class: Metabolism > Glycan biosynthesis and metabolism

[UDP-GlcNAc biosynthesis, eukaryotes, Fru-6P => UDP-GlcNAc (module M00892, complete in this genome)]
1. D-Fructose 6-phosphate => D-Glucosamine 6-phosphate. L-Glutamine + D-Fructose 6-phosphate <=> L-Glutamate + D-Glucosamine 6-phosphate (R00768, EC 2.6.1.16). Catalysed by glutamine---fructose-6-phosphate transaminase (isomerizing): 115996520.
2. D-Glucosamine 6-phosphate => N-Acetyl-D-glucosamine 6-phosphate. Acetyl-CoA + D-Glucosamine 6-phosphate <=> CoA + N-Acetyl-D-glucosamine 6-phosphate (R02058, EC 2.3.1.4). Catalysed by glucosamine-phosphate N-acetyltransferase: 116033225, 116005499.
3. N-Acetyl-D-glucosamine 6-phosphate <=> N-Acetyl-alpha-D-glucosamine 1-phosphate (R08193, EC 5.4.2.3). Catalysed by phosphoacetylglucosamine mutase: 116030516.
4. N-Acetyl-alpha-D-glucosamine 1-phosphate => UDP-N-acetyl-alpha-D-glucosamine. UTP + N-Acetyl-alpha-D-glucosamine 1-phosphate <=> Diphosphate + UDP-N-acetyl-alpha-D-glucosamine (R00416, EC 2.7.7.23). Catalysed by UDP-N-acetylglucosamine/UDP-N-acetylgalactosamine diphosphorylase: 116032441.

[UDP-Glc biosynthesis, Glc => UDP-Glc (module M00549, complete in this genome)]
1. alpha-D-Glucose => alpha-D-Glucose 6-phosphate. ATP + alpha-D-Glucose <=> ADP + alpha-D-Glucose 6-phosphate (R01786, EC 2.7.1.1). Catalysed by hexokinase: 116003538, 116008035, 116022971, 116024803, 116012838, 116013690, 116027234, 115999283.
2. alpha-D-Glucose 6-phosphate <=> D-Glucose 1-phosphate. D-Glucose 1-phosphate <=> alpha-D-Glucose 6-phosphate (R00959, EC 5.4.2.2). Catalysed by phosphoglucomutase: 116020738, 116025278.
3. D-Glucose 1-phosphate <=> UDP-glucose. UTP + D-Glucose 1-phosphate <=> Diphosphate + UDP-glucose (R00289, EC 2.7.7.64, 2.7.7.9). Catalysed by UTP--glucose-1-phosphate uridylyltransferase: 116000373; UDP-sugar pyrophosphorylase: 116014919.

[UDP-Xyl/L-Ara biosynthesis, UDP-Glc => UDP-Xyl => UDP-L-Ala (module M00997, complete in this genome)]
1. UDP-glucose => UDP-glucuronate. UDP-glucose + H2O + 2 NAD+ <=> UDP-glucuronate + 2 NADH + 2 H+ (R00286, EC 1.1.1.22). Catalysed by UDPglucose 6-dehydrogenase: 116018777, 115995616, 116013290, 115999040.
2. UDP-glucuronate => UDP-D-xylose. UDP-glucuronate <=> UDP-D-xylose + CO2 (R01384, EC 4.1.1.35). Catalysed by UDP-glucuronate decarboxylase: 116016727, 116002391, 116004279, 116019162, 116024472, 116013404, 116013405, 115999157, 116028978; UDP-apiose/xylose synthase: 116017728, 116005340, 116025713.
3. UDP-D-xylose <=> UDP-L-arabinose. UDP-L-arabinose <=> UDP-D-xylose (R01473, EC 5.1.3.5). Catalysed by UDP-arabinose 4-epimerase: 116031363, 116009781, 116027948.

[GDP-Man biosynthesis, Man => GDP-Man (module M01015, complete in this genome)]
1. D-Mannose => D-Mannose 6-phosphate. ATP + D-Mannose <=> ADP + D-Mannose 6-phosphate (R01326, EC 2.7.1.1). Catalysed by hexokinase: 116003538, 116008035, 116022971, 116024803, 116012838, 116013690, 116027234, 115999283.
2. D-Mannose 6-phosphate <=> D-Mannose 1-phosphate (R01818, EC 5.4.2.8). Catalysed by phosphomannomutase: 116017723, 115995820.
3. D-Mannose 1-phosphate <=> GDP-mannose. GTP + D-Mannose 1-phosphate <=> Diphosphate + GDP-mannose (R00885, EC 2.7.7.13). Catalysed by mannose-1-phosphate guanylyltransferase: 116018785, 116018922, 116018963, 115997222, 115999222.

[UDP-L-Ara biosynthesis, L-Ala => UDP-L-Ala (module M00998, complete in this genome)]
1. L-Arabinose => beta-L-Arabinose 1-phosphate. ATP + L-Arabinose <=> ADP + beta-L-Arabinose 1-phosphate (R01754, EC 2.7.1.46). Catalysed by L-arabinokinase: 116032139, 116012746.
2. beta-L-Arabinose 1-phosphate <=> UDP-L-arabinose. UTP + beta-L-Arabinose 1-phosphate <=> Diphosphate + UDP-L-arabinose (R03077, EC 2.7.7.64). Catalysed by UDP-sugar pyrophosphorylase: 116014919.

[UDP-GlcA biosynthesis, myo-inositol => GlcA => UDP-GlcA (module M00994, complete in this genome)]
1. myo-Inositol => D-Glucuronate. myo-Inositol + Oxygen <=> D-Glucuronate + H2O (R01184, EC 1.13.99.1). Catalysed by inositol oxygenase: 115998366, 115999881, 116009286, 116014196.
2. D-Glucuronate => D-Glucuronate 1-phosphate. ATP + D-Glucuronate <=> ADP + D-Glucuronate 1-phosphate (R01476, EC 2.7.1.43). Catalysed by glucuronokinase: 116000382.
3. D-Glucuronate 1-phosphate <=> UDP-glucuronate. UTP + D-Glucuronate 1-phosphate <=> Diphosphate + UDP-glucuronate (R01381, EC 2.7.7.64). Catalysed by UDP-sugar pyrophosphorylase: 116014919.

[GDP-L-Fuc biosynthesis, L-Fuc => GDP-L-Fuc (module M01001, complete in this genome)]
1. L-Fucose => L-Fucose 1-phosphate. ATP + L-Fucose <=> ADP + L-Fucose 1-phosphate (R03161, EC 2.7.1.52). Catalysed by fucokinase / fucose-1-phosphate guanylyltransferase: 115996628.
2. L-Fucose 1-phosphate <=> GDP-L-fucose. GTP + L-Fucose 1-phosphate <=> Diphosphate + GDP-L-fucose (R01951, EC 2.7.7.30). Catalysed by fucokinase / fucose-1-phosphate guanylyltransferase: 115996628.

[Further reactions]
- N-Acetyl-alpha-D-galactosamine 1-phosphate <=> UDP-N-acetyl-D-galactosamine. UTP + N-Acetyl-alpha-D-galactosamine 1-phosphate <=> Diphosphate + UDP-N-acetyl-D-galactosamine (R10183, EC 2.7.7.83). Catalysed by UDP-N-acetylglucosamine/UDP-N-acetylgalactosamine diphosphorylase: 116032441.
- D-Fructose 6-phosphate <=> D-Mannose 6-phosphate. D-Mannose 6-phosphate <=> D-Fructose 6-phosphate (R00772, EC 5.3.1.8). Catalysed by mannose-6-phosphate isomerase: 116012605, 116000460.
- alpha-D-Galactose 1-phosphate <=> UDP-alpha-D-galactose. UDP-glucose + alpha-D-Galactose 1-phosphate <=> D-Glucose 1-phosphate + UDP-alpha-D-galactose (R00955, EC 2.7.7.12). Catalysed by UDPglucose--hexose-1-phosphate uridylyltransferase: 116006197.
- UDP-glucuronate <=> UDP-D-galacturonate (R01385, EC 5.1.3.6). Catalysed by UDP-glucuronate 4-epimerase: 116016719, 116031225, 115997206, 116013365, 116027557, 116014935, 116029931.
- UDP-glucose <=> UDP-alpha-D-galactose (R00291, EC 5.1.3.2). Catalysed by UDP-glucose 4-epimerase: 116032168, 115998146, 116027624, 116027943.
- Chitin => N-Acetyl-D-glucosamine. Chitin + H2O <=> N-Acetyl-D-glucosamine + Chitin (R01206, EC 3.2.1.14). Catalysed by chitinase: 116001755, 116002291, 116017129, 116002580, 116002973, 116017272, 116017467, 116017514, 116030891, 116006689, 116024953, 116012026, 116012539, 115997448, 116026808, 116026809, 116026811, 116026812, 116026813, 116026815, 116027573, 116014417, 116015331, 116015683; basic endochitinase B: 116011873, 115999103, 115999104, 115999105.
- D-Glucosamine => D-Glucosamine 6-phosphate. ATP + D-Glucosamine <=> ADP + D-Glucosamine 6-phosphate (R01961, EC 2.7.1.1). Catalysed by hexokinase: 116003538, 116008035, 116022971, 116024803, 116012838, 116013690, 116027234, 115999283.
- Chitin => Chitobiose. Chitin + H2O <=> Chitobiose + Chitin (R02334, EC 3.2.1.14). Catalysed by chitinase: 116001755, 116002291, 116017129, 116002580, 116002973, 116017272, 116017467, 116017514, 116030891, 116006689, 116024953, 116012026, 116012539, 115997448, 116026808, 116026809, 116026811, 116026812, 116026813, 116026815, 116027573, 116014417, 116015331, 116015683; basic endochitinase B: 116011873, 115999103, 115999104, 115999105.
- Chitobiose => N-Acetyl-D-glucosamine. Chitobiose + H2O <=> 2 N-Acetyl-D-glucosamine (R00022, EC 3.2.1.52). Catalysed by hexosaminidase: 116023277, 115999898, 116015362.
- alpha-D-Glucose 6-phosphate <=> beta-D-Fructose 6-phosphate (R02740, EC 5.3.1.9). Catalysed by glucose-6-phosphate isomerase: 116027456, 116027733.
- alpha-D-Glucose 6-phosphate <=> D-Fructose 6-phosphate (R13199, EC 5.3.1.9). Catalysed by glucose-6-phosphate isomerase: 116027456, 116027733.
- D-Glucose 1-phosphate <=> ADP-glucose. ATP + D-Glucose 1-phosphate <=> Diphosphate + ADP-glucose (R00948, EC 2.7.7.27). Catalysed by glucose-1-phosphate adenylyltransferase: 116001914, 116030987, 116032187, 116032846, 116022148, 116009158, 115995746, 116027735, 116029462, 116029573.
- UDP-glucose => UDP-6-sulfoquinovose. UDP-glucose + Sulfite <=> UDP-6-sulfoquinovose + H2O (R05775, EC 3.13.1.1). Catalysed by UDP-sulfoquinovose synthase: 116022813.
- UDP-glucuronate => UDP-apiose. UDP-glucuronate <=> UDP-apiose + CO2 (R01386). Catalysed by UDP-apiose/xylose synthase: 116017728, 116005340, 116025713.
- UDP-D-xylose => 1,4-beta-D-Xylan. UDP-D-xylose + 1,4-beta-D-Xylan <=> UDP + 1,4-beta-D-Xylan (R03928, EC 2.4.2.24). Catalysed by 1,4-beta-D-xylan synthase: 116025305.
- 1,4-beta-D-Xylan => D-Xylose. D-Xylose + 1,4-beta-D-Xylan <=> 1,4-beta-D-Xylan + H2O (R01433, EC 3.2.1.37). Catalysed by xylan 1,4-beta-xylosidase: 116031827, 116031856, 116032106, 116032107, 116024544, 116025363, 116028599.
- UDP-L-arabinose <=> UDP-L-arabinofuranose (R09009, EC 5.4.99.30). Catalysed by reversibly glycosylated polypeptide / UDP-arabinopyranose mutase: 116002951, 116003737, 116022168, 116010202, 116023274, 115997109, 116013897.
- Arabinan => L-Arabinose. Arabinan + H2O <=> Arabinan + L-Arabinose (R01762, EC 3.2.1.55). Catalysed by alpha-L-arabinofuranosidase: 116006945.
- GDP-mannose <=> GDP-L-galactose (R00889, EC 5.1.3.18). Catalysed by GDP-D-mannose 3', 5'-epimerase: 116030730, 115999714.
- GDP-mannose <=> GDP-L-gulose (R07672, EC 5.1.3.18). Catalysed by GDP-D-mannose 3', 5'-epimerase: 116030730, 115999714.
- alpha-D-Galactose 1-phosphate <=> UDP-alpha-D-galactose. UTP + alpha-D-Galactose 1-phosphate <=> Diphosphate + UDP-alpha-D-galactose (R00502, EC 2.7.7.64). Catalysed by UDP-sugar pyrophosphorylase: 116014919.
- 1-Phospho-alpha-D-galacturonate => D-Galacturonate. ATP + D-Galacturonate <=> ADP + 1-Phospho-alpha-D-galacturonate (R01980, EC 2.7.1.44). Catalysed by galacturonokinase: 115997300.
- UDP-D-galacturonate => Pectin. n UDP-D-galacturonate <=> n UDP + Pectin (R05191, EC 2.4.1.43). Catalysed by alpha-1,4-galacturonosyltransferase: 116030267, 116030532, 116004792, 116019917, 116006784, 116006932, 116022851, 116022931, 116010553, 115996324, 116025036, 115997560, 116013576, 116015965, 116016373.
- GDP-L-fucose <=> GDP-4-dehydro-6-deoxy-D-mannose. GDP-L-fucose + NADP+ <=> GDP-4-dehydro-6-deoxy-D-mannose + NADPH + H+ (R05692, EC 1.1.1.271). Catalysed by GDP-L-fucose synthase: 116024027.
- D-Fructose => D-Fructose 6-phosphate. ATP + D-Fructose <=> ADP + D-Fructose 6-phosphate (R00760, EC 2.7.1.1, 2.7.1.4). Catalysed by hexokinase: 116003538, 116008035, 116022971, 116024803, 116012838, 116013690, 116027234, 115999283; fructokinase: 116030853, 116025918, 116025922, 115998248, 116014465.
- alpha-D-Xylose 1-phosphate <=> UDP-D-xylose. UTP + alpha-D-Xylose 1-phosphate <=> Diphosphate + UDP-D-xylose (R01471, EC 2.7.7.64). Catalysed by UDP-sugar pyrophosphorylase: 116014919.
- N-Acetyl-D-galactosamine => N-Acetyl-alpha-D-galactosamine 1-phosphate. N-Acetyl-D-galactosamine + ATP <=> N-Acetyl-alpha-D-galactosamine 1-phosphate + ADP (R08967, EC 2.7.1.157). Catalysed by N-acetylgalactosamine kinase: 116002744.

[Other genes on the map]
- 116005535: NADH--cytochrome b5 reductase 1-like [K00326; EC 1.6.2.2]
- 116011918: NADH-cytochrome b5 reductase-like protein [K00326; EC 1.6.2.2]
- 116028713: NADH--cytochrome b5 reductase 1 [K00326; EC 1.6.2.2]
- 116032161: trifunctional UDP-glucose 4,6-dehydratase/UDP-4-keto-6-deoxy-D-glucose 3,5-epimerase/UDP-4-keto-L-rhamnose-reductase RHM1-like [K12450; EC 4.2.1.76]
- 116022922: trifunctional UDP-glucose 4,6-dehydratase/UDP-4-keto-6-deoxy-D-glucose 3,5-epimerase/UDP-4-keto-L-rhamnose-reductase RHM1 [K12450; EC 4.2.1.76]
- 116010199: trifunctional UDP-glucose 4,6-dehydratase/UDP-4-keto-6-deoxy-D-glucose 3,5-epimerase/UDP-4-keto-L-rhamnose-reductase RHM1-like [K12450; EC 4.2.1.76]
- 116011462: trifunctional UDP-glucose 4,6-dehydratase/UDP-4-keto-6-deoxy-D-glucose 3,5-epimerase/UDP-4-keto-L-rhamnose-reductase RHM1-like [K12450; EC 4.2.1.76]
- 115997575: trifunctional UDP-glucose 4,6-dehydratase/UDP-4-keto-6-deoxy-D-glucose 3,5-epimerase/UDP-4-keto-L-rhamnose-reductase RHM1-like [K12450; EC 4.2.1.76]
- 116027296: bifunctional dTDP-4-dehydrorhamnose 3,5-epimerase/dTDP-4-dehydrorhamnose reductase [K12451; EC 5.1.3.-, 1.1.1.-]
- 116027975: bifunctional dTDP-4-dehydrorhamnose 3,5-epimerase/dTDP-4-dehydrorhamnose reductase-like [K12451; EC 5.1.3.-, 1.1.1.-]
- 116019386: GDP-mannose 4,6 dehydratase 1 [K01711; EC 4.2.1.47]

[Modules complete in this genome]
- UDP-Glc biosynthesis, Glc => UDP-Glc (M00549)
- UDP-GlcNAc biosynthesis, eukaryotes, Fru-6P => UDP-GlcNAc (M00892)
- UDP-L-Ara biosynthesis, L-Ala => UDP-L-Ala (M00998)
- UDP-Xyl/L-Ara biosynthesis, UDP-Glc => UDP-Xyl => UDP-L-Ala (M00997)
- UDP-GlcA/GalA biosynthesis, UDP-Glc => UDP-GlcA => UDP-GalA (M00999)
- UDP-GlcA biosynthesis, myo-inositol => GlcA => UDP-GlcA (M00994)
- UDP-GlcNAc biosynthesis, GlcNAc => UDP-GlcNAc (M01003)
- GDP-Man biosynthesis, Man => GDP-Man (M01015)
- GDP-L-Fuc biosynthesis, L-Fuc => GDP-L-Fuc (M01001)
- GDP-Man biosynthesis, Fru-6P => GDP-Man (M01000)
